KBase model GCF_000222305.1: Purine metabolism
Organism: Borreliella bissettiae DN127
28 reactions and 8 genes.
The model file names no subsystems; reactions are grouped by the subsystem or pathway that their identifiers have in BiGG, VMH, KEGG or MetaCyc, so a group may be only a fragment of its pathway.

1. guanosine-3',5'-bis(diphosphate) 3'-diphosphohydrolase (rxn00242_c0), EC 3.1.7.2
   H2O + Guanosine 3',5'-bis(diphosphate) → PPi + GDP  (cytosol)
   Genes: BBIDN127_RS00950

2. ATP:AMP phosphotransferase (rxn00097_c0), EC 2.7.4.3
   ATP + AMP + H+ ⇌ 2 ADP  (cytosol)
   Genes: BBIDN127_RS02040

3. Adenine aminohydrolase (rxn00926_c0), EC 3.5.4.2
   H2O + H+ + Adenine ⇌ NH3 + HYXN  (cytosol)
   Genes: BBIDN127_RS06600

4. IMP:diphosphate phospho-D-ribosyltransferase (rxn00836_c0), EC 2.4.2.8
   PRPP + HYXN → PPi + H+ + IMP  (cytosol)
   Genes: BBIDN127_RS00500

5. rxn04457 (rxn04457_c0)
   5-Hydroxy-2-oxo-4-ureido-2,5-dihydro-1H-imidazole-5-carboxylate → CO2 + (R)-Allantoin  (cytosol)

6. ATP:deoxyguanosine 5'-phosphotransferase (rxn01444_c0), EC 2.7.1.113
   ATP + Deoxyguanosine ⇌ ADP + H+ + dGMP  (cytosol)
   Genes: BBIDN127_RS01170

7. AMP:diphosphate phospho-D-ribosyltransferase (rxn00139_c0), EC 2.4.2.7, 2.4.2.8
   PRPP + Adenine → PPi + AMP + H+  (cytosol)
   Genes: BBIDN127_RS03890

8. ATP:GDP phosphotransferase (rxn00237_c0), EC 2.7.4.6
   ATP + GDP ⇌ ADP + GTP  (cytosol)
   Genes: BBIDN127_RS02305

9. GMP:diphosphate 5-phospho-alpha-D-ribosyltransferase (rxn00915_c0), EC 2.4.2.22, 2.4.2.7, 2.4.2.8
   PRPP + Guanine → PPi + H+ + GMP  (cytosol)
   Genes: BBIDN127_RS00500

10. ATP:IDP phosphotransferase (rxn00515_c0), EC 2.7.4.6
   ATP + IDP ⇌ ADP + ITP  (cytosol)
   Genes: BBIDN127_RS02305

11. ATP:dGDP phosphotransferase (rxn01353_c0), EC 2.7.4.6
   ATP + dGDP ⇌ ADP + dGTP  (cytosol)
   Genes: BBIDN127_RS02305

12. ATP:deoxyadenosine 5'-phosphotransferase (rxn01508_c0), EC 2.7.1.76
   ATP + Deoxyadenosine ⇌ ADP + H+ + dAMP  (cytosol)
   Genes: BBIDN127_RS01170

13. ATP:dAMP phosphotransferase (rxn01127_c0), EC 2.7.4.11, 2.7.4.3
   ATP + H+ + dAMP ⇌ ADP + dADP  (cytosol)
   Genes: BBIDN127_RS02040

14. ATP:dADP phosphotransferase (rxn00839_c0), EC 2.7.4.6
   ATP + dADP ⇌ ADP + dATP  (cytosol)
   Genes: BBIDN127_RS02305

15. ATP:GTP 3'-diphosphotransferase (rxn00303_c0), EC 2.7.6.5
   ATP + GTP ⇌ AMP + 2 H+ + Guanosine 5'-triphosphate,3'-diphosphate  (cytosol)
   Genes: BBIDN127_RS00950

16. ATP diphosphate-lyase (cyclizing; 3',5'-cyclic-AMP-forming) (rxn00065_c0), EC 4.6.1.1
   ATP → PPi + H+ + cAMP  (cytosol)
   Genes: BBIDN127_RS03615 or BBIDN127_RS03615

17. (S)-ureidoglycolate amidohydrolase (decarboxylating) (rxn00327_c0), EC 3.5.1.116, 3.5.3.19
   CO2 + 2 NH3 + Glyoxalate → H2O + 2 H+ + Ureidoglycolate  (cytosol)

18. 2'-Deoxyadenosine 5'-diphosphate:oxidized-thioredoxin 2'-oxidoreductase (rxn05231_c0), EC 1.17.4.1
   ADP + trdrd → H2O + dADP + trdox  (cytosol)

19. 5-phosphoribosylamine:diphosphate phospho-alpha-D-ribosyltransferase (glutamate-amidating) (rxn00790_c0), EC 2.4.2.14
   H2O + L-Glutamine + PRPP → PPi + L-Glutamate + H+ + 5-Phosphoribosylamine  (cytosol)

20. 5-Phospho-D-ribosylamine:glycine ligase (ADP-forming) (rxn02895_c0), EC 6.3.4.13
   ATP + Glycine + 5-Phosphoribosylamine → ADP + Phosphate + H+ + GAR  (cytosol)

21. 10-Formyltetrahydrofolate:5'-phosphoribosylglycinamide formyltransferase (rxn03004_c0), EC 2.1.2.2
   10-Formyltetrahydrofolate + GAR → H+ + Tetrahydrofolate + N-Formyl-GAR  (cytosol)

22. 5'-Phosphoribosylformylglycinamide:L-glutamine amido-ligase (ADP-forming) (rxn03084_c0), EC 6.3.5.3
   H2O + ATP + L-Glutamine + N-Formyl-GAR → ADP + Phosphate + L-Glutamate + H+ + 5'-Phosphoribosylformylglycinamidine  (cytosol)

23. 2-(Formamido)-N1-(5-phosphoribosyl)acetamidine cyclo-ligase (ADP-forming) (rxn02937_c0), EC 6.3.3.1
   ATP + 5'-Phosphoribosylformylglycinamidine → ADP + Phosphate + H+ + AIR  (cytosol)

24. 2'-Deoxyguanosine 5'-triphosphate:oxydized-thioredoxin 2'-oxidoreductase (rxn05234_c0), EC 1.17.4.2
   GTP + trdrd → H2O + dGTP + trdox  (cytosol)

25. xanthine:NAD+ oxidoreductase (rxn01522_c0), EC 1.1.1.204, 1.17.1.4
   NADH + H+ + Urate → H2O + NAD + XAN  (cytosol)

26. XMP:pyrophosphate phosphoribosyltransferase (rxn01544_c0), EC 2.4.2.22, 2.4.2.8
   PRPP + XAN → PPi + H+ + XMP  (cytosol)
   Genes: BBIDN127_RS00500

27. Xanthosine-5'-phosphate:ammonia ligase (AMP-forming) (rxn00916_c0), EC 6.3.4.1, 6.3.5.2
   ATP + NH3 + XMP → PPi + AMP + 3 H+ + GMP  (cytosol)

28. hypoxanthine:NAD+ oxidoreductase (rxn01297_c0), EC 1.17.1.4
   NADH + H+ + XAN → H2O + NAD + HYXN  (cytosol)

Genes: BBIDN127_RS00500, BBIDN127_RS00950, BBIDN127_RS02040, BBIDN127_RS06600, BBIDN127_RS01170, BBIDN127_RS03890, BBIDN127_RS02305, BBIDN127_RS03615